purine nucleotides degradation I (plants)

Organism: Anacardium occidentale
Source: CashewCyc enzyme list, placed on PMN pathways by enzyme name (computationally predicted pathway/genome database)

Identifier: PWY-5044
Synonyms: purine nucleotide catabolism (aerobic)
Pathway class: Purine Nucleotide Degradation
Sub-pathways: superpathway of guanosine nucleotides degradation (plants); adenosine nucleotides degradation I
Linked pathways: urate -> urate conversion to allantoin I
Evidence in the reference record: curator inference

Summary (from the reference record of this pathway):
In most plants, purine nucleotides are completely degraded to CO2 and ammonia via the ureides (S)-(+)-allantoin and allantoate. This degradation proceeds via the intermediates xanthine and urate. The initial step of AMP degradation is the conversion of AMP to IMP, which is converted to xanthine in two alternative routes, via xanthosine or hypoxanthine. The initial step of GMP degradation is the conversion of GMP to guanosine, which is also degraded to xanthine in two ways, via guanine or xanthosine. Studies in tea leaves and cultured Catharanthus roseus cells showed that guanosine deaminase activity was much higher than that of guanine deaminase. It indicates the degradation pathway of GMP via xanthosine is likely to be the major route. Xanthine is then converted to urate by xanthine dehydrogenase [PMID 14726515]. The product of this pathway, urate, is converted to to (S)-(+)-allantoin as described in urate degradation to allantoin I. The plant pathway is very similar to that found in mammals. However, mammals do not have the enzyme guanosine deaminase (EC 3.5.4.15) [PMID 14725335] (see purine nucleotides degradation II (aerobic)).

Reactions in order:
[guanosine nucleotides degradation II]
1. GMP + H2O => guanosine + phosphate (EC 3.1.3.5; RXN-7609)
   no enzyme is linked to this step in the database
2. guanosine + H2O => D-ribofuranose + guanine (EC 3.2.2.1; RXN0-366)
   no enzyme is linked to this step in the database
3. H+ + H2O + guanine => xanthine + ammonium (EC 3.5.4.3; GUANINE-DEAMINASE-RXN)
   enzyme: guanine deaminase, encoded by Anaoc.0008s0012, Anaoc.0008s0857, Anaoc.0004s0476, Anaoc.1439s0002
4. xanthine + NAD+ + H2O <=> urate + NADH + H+ (EC 1.17.1.4; RXN0-901)
   enzyme: xanthine:NAD+ oxidoreductase, encoded by Anaoc.0002s1609, Anaoc.0005s0722
[guanosine nucleotides degradation I]
5. H+ + H2O + guanosine => ammonium + xanthosine (EC 3.5.4.15; GUANOSINE-DEAMINASE-RXN)
   no enzyme is linked to this step in the database
   follows step 1
6. xanthosine + H2O => D-ribofuranose + xanthine (EC 3.2.2.1; RXN0-363)
   no enzyme is linked to this step in the database
[adenosine nucleotides degradation I]
7. H+ + AMP + H2O => IMP + ammonium (EC 3.5.4.17, 3.5.4.6; AMP-DEAMINASE-RXN)
   enzyme: AMP deaminase, encoded by Anaoc.0003s0703, Anaoc.0025s0093, Anaoc.0001s0017
8. IMP + H2O + NAD+ <=> XMP + NADH + H+ (EC 1.1.1.205; IMP-DEHYDROG-RXN)
   enzyme: inosine 5'-monophosphate dehydrogenase, encoded by Anaoc.0018s0061
9. XMP + H2O => xanthosine + phosphate (EC 3.1.3.5; XMPXAN-RXN)
   no enzyme is linked to this step in the database
10. IMP + H2O => inosine + phosphate (EC 3.1.3.99, 3.1.3.5; RXN-7607)
   no enzyme is linked to this step in the database
   follows step 7
11. inosine + H2O => D-ribofuranose + hypoxanthine (EC 3.2.2.2; INOSINE-NUCLEOSIDASE-RXN)
   enzyme: inosine nucleosidase, encoded by Anaoc.0014s0026, Anaoc.0672s0007, Anaoc.0008s0567, Anaoc.0756s0011, Anaoc.0004s0069, Anaoc.0001s0744, Anaoc.0004s0070, Anaoc.0718s0009, Anaoc.0060s0022
12. hypoxanthine + NAD+ + H2O => xanthine + NADH + H+ (EC 1.17.1.4; RXN-7682)
   enzyme: hypoxanthine hydroxylase, encoded by Anaoc.0005s0722

Genes (19): Anaoc.0008s0012, Anaoc.0008s0857, Anaoc.0004s0476, Anaoc.1439s0002, Anaoc.0002s1609, Anaoc.0005s0722, Anaoc.0003s0703, Anaoc.0025s0093, Anaoc.0001s0017, Anaoc.0018s0061, Anaoc.0014s0026, Anaoc.0672s0007, Anaoc.0008s0567, Anaoc.0756s0011, Anaoc.0004s0069, Anaoc.0001s0744, Anaoc.0004s0070, Anaoc.0718s0009, Anaoc.0060s0022
